Tetrahydrofolate interconversion in Microbacterium oryzae

Class: One-carbon metabolism. Proteins placed by automatic annotation (unreviewed entries).

Member: glycine hydroxymethyltransferase (EC 2.1.2.1). Genes: glyA (D7D94_13275, A0A6I6DUA0)
  (6R)-5,10-methylene-5,6,7,8-tetrahydrofolate + glycine + H2O = (6S)-5,6,7,8-tetrahydrofolate + L-serine [RHEA:15481]
Member: methylenetetrahydrofolate reductase (NADH) (EC 1.5.1.54); methylenetetrahydrofolate reductase [NAD(P)H] (EC 1.5.1.20). Genes: D7D94_06185 (A0A6I6E7U7)
  (6S)-5-methyl-5,6,7,8-tetrahydrofolate + NAD(+) = (6R)-5,10-methylene-5,6,7,8-tetrahydrofolate + NADH + H(+) [RHEA:19821]
Member: methylenetetrahydrofolate dehydrogenase (NADP(+)) (EC 1.5.1.5); methenyltetrahydrofolate cyclohydrolase (EC 3.5.4.9). Genes: folD (D7D94_13280, A0A6I6E0A9)
  (6R)-5,10-methylene-5,6,7,8-tetrahydrofolate + NADP(+) = (6R)-5,10-methenyltetrahydrofolate + NADPH [RHEA:22812]
  (6R)-5,10-methenyltetrahydrofolate + H2O = (6R)-10-formyltetrahydrofolate + H(+) [RHEA:23700]
